# C5-Branched dibasic acid metabolism - Geotalea daltonii
KEGG pathway geo00660
Organism: Geotalea daltonii (Prokaryotes > Bacteria > Thermodesulfobacteriota > Geotalea)
Genes are placed on KEGG's reference pathway by orthology. The organism may not use every step.
Class: Metabolism > Carbohydrate metabolism

Isoleucine biosynthesis, pyruvate => 2-oxobutanoate (module M00535, partly present):
1) Pyruvate => (R)-2-Methylmalate. Reaction R07399. No gene is listed for this step.
2) (R)-2-Methylmalate <=> 2-Methylmaleate. (R)-2-Methylmalate <=> 2-Methylmaleate + H2O (R03896, EC 4.2.1.35). Catalysed by 3-isopropylmalate/(R)-2-methylmalate dehydratase large subunit: leuC (Geob_1538); 3-isopropylmalate/(R)-2-methylmalate dehydratase small subunit: leuD (Geob_1539).
3) 2-Methylmaleate <=> D-erythro-3-Methylmalate. 2-Methylmaleate + H2O <=> D-erythro-3-Methylmalate (R03898, EC 4.2.1.35). Catalysed by 3-isopropylmalate/(R)-2-methylmalate dehydratase large subunit: leuC; 3-isopropylmalate/(R)-2-methylmalate dehydratase small subunit: leuD.
4) D-erythro-3-Methylmalate <=> 2-Oxobutanoate. 2-Oxobutanoate + CO2 + NADH + H+ <=> D-erythro-3-Methylmalate + NAD+ (R00994, EC 1.1.1.85). Catalysed by 3-isopropylmalate dehydrogenase: leuB (Geob_3653).

Further reactions:
- Pyruvate => (S)-2-Acetolactate. (S)-2-Acetolactate + CO2 <=> 2 Pyruvate (R00226, EC 2.2.1.6). Catalysed by acetolactate synthase I/II/III large subunit: ilvI (Geob_1509); acetolactate synthase I/III small subunit: ilvH (Geob_1508).
- Itaconate <=> Itaconyl-CoA. ATP + Itaconate + CoA <=> ADP + Orthophosphate + Itaconyl-CoA (R02404, EC 6.2.1.5). Catalysed by succinyl-CoA synthetase alpha subunit: sucD-2 (Geob_0248), sucD-1 (Geob_0761); succinyl-CoA synthetase beta subunit: sucC-2 (Geob_0247), sucC-1 (Geob_0762).
